Organism: Punica granatum
Source: MapMan bin assignment (PLAZA 5.0)

Scaffold nucleoporin (1):
PGR102G3028

Scaffold nucleoporin (1):
PGR142G1237

Scaffold nucleoporin (1):
PGR142G2431

Scaffold nucleoporin (1):
PGR102G0173

MapMan bin: Protein translocation > nucleus > nucleocytoplasmic transport > nuclear pore complex (NPC) > inner ring
Identifier: 23.5.1.1.2
Parent bin: Protein translocation > nucleus > nucleocytoplasmic transport > nuclear pore complex (NPC)
Child terms with annotated genes: Protein translocation > nucleus > nucleocytoplasmic transport > nuclear pore complex (NPC) > inner ring > scaffold nucleoporin (NUP205) (1); Protein translocation > nucleus > nucleocytoplasmic transport > nuclear pore complex (NPC) > inner ring > scaffold nucleoporin (NUP188) (1); Protein translocation > nucleus > nucleocytoplasmic transport > nuclear pore complex (NPC) > inner ring > scaffold nucleoporin (NUP155) (1); Protein translocation > nucleus > nucleocytoplasmic transport > nuclear pore complex (NPC) > inner ring > scaffold nucleoporin (CPR5) (1)
